Folate metabolism in Bacteroides faecis ERR1022362
Subsystem of AGORA2 Bacteroides faecis ERR1022362, a genome-scale metabolic model of Bacteroides faecis ERR1022362, version 2.01. It holds 25 reactions and 21 genes.

- chorismate + L-glutamine => 4-amino-4-deoxychorismate + L-glutamate in the cytosol. 4-amino-4-deoxychorismate synthase (EC 2.6.1.85), encoded by ERR1022362.contigs.RAST.CDS.2802 or ERR1022362.contigs.RAST.CDS.2802 or ERR1022362.contigs.RAST.CDS.3071.
- 4-amino-4-deoxychorismate => 4-Aminobenzoate + H+ + Pyruvate in the cytosol. 4-aminobenzoate synthase (EC 4.1.3.38), encoded by ERR1022362.contigs.RAST.CDS.3072.
- 2-Amino-4-hydroxy-6-hydroxymethyl-7,8-dihydropteridine + 4-Aminobenzoate => Dihydropteroate + H2O in the cytosol. dihydropteroate synthase (EC 2.5.1.15), encoded by ERR1022362.contigs.RAST.CDS.2681.
- ATP + Dihydropteroate + L-glutamate => ADP + 7,8-Dihydrofolate + H+ + phosphate in the cytosol. dihydrofolate synthase (EC 6.3.2.12), encoded by ERR1022362.contigs.RAST.CDS.3765 and ERR1022362.contigs.RAST.CDS.3765.
- 7,8-Dihydrofolate + NADP+ <=> Folate + NADPH in the cytosol. dihydrofolate reductase (EC 1.5.1.3), encoded by ERR1022362.contigs.RAST.CDS.3476 or ERR1022362.contigs.RAST.CDS.575.
- 7,8-Dihydrofolate + H+ + NADPH <=> NADP+ + 5,6,7,8-Tetrahydrofolate in the cytosol. Dihydrofolate Reductase (EC 1.5.1.3), encoded by ERR1022362.contigs.RAST.CDS.3476 or ERR1022362.contigs.RAST.CDS.575.
- ATP + L-glutamate + 5,6,7,8-Tetrahydrofolate => ADP + H+ + phosphate + Tetrahydrofolyl-[Glu](2) in the cytosol. TetrahydrofolateL-glutamate gamma-ligase (ADP-forming) (EC 6.3.2.17), encoded by ERR1022362.contigs.RAST.CDS.3765 and ERR1022362.contigs.RAST.CDS.3765.
- ATP + Formate + 5,6,7,8-Tetrahydrofolate => 10-Formyltetrahydrofolate + ADP + phosphate in the cytosol. Formate-Tetrahydrofolate Ligase (EC 6.3.2.17), encoded by ERR1022362.contigs.RAST.CDS.3049.
- 10-Formyltetrahydrofolate + ATP + 4 L-glutamate => 10-formyltetrahydrofolate-[Glu](5) + ADP + 3 H2O + H+ + phosphate in the cytosol. Folylpolyglutamate Synthetase (10Fthf) (EC 6.3.2.17), encoded by ERR1022362.contigs.RAST.CDS.3765 and ERR1022362.contigs.RAST.CDS.3765.
- 10-Formyltetrahydrofolate + H2O => Formate + H+ + 5,6,7,8-Tetrahydrofolate in the cytosol. formyltetrahydrofolate deformylase (EC 3.5.1.10), encoded by ERR1022362.contigs.RAST.CDS.3711.
- 5-Formiminotetrahydrofolate + L-glutamate <=> N-Formimidoyl-L-glutamate + H+ + 5,6,7,8-Tetrahydrofolate in the cytosol. Glutamate formiminotransferase (EC 2.1.2.5) @ Glutamate formyltransferase, encoded by ERR1022362.contigs.RAST.CDS.4352.
- H2O + 5,10-Methenyltetrahydrofolate <=> 10-Formyltetrahydrofolate + H+ in the cytosol. Methenyltetrahydrofolate Cyclohydrolase (EC 3.5.4.9), encoded by ERR1022362.contigs.RAST.CDS.3049 or (ERR1022362.contigs.RAST.CDS.590 and ERR1022362.contigs.RAST.CDS.590).
- 2-Amino-4-hydroxy-6-hydroxymethyl-7,8-dihydropteridine diphosphate + 4-Aminobenzoate => Dihydropteroate + Diphosphate in the cytosol. dihydropteroate synthase (EC 2.5.1.15), encoded by ERR1022362.contigs.RAST.CDS.2681.
- 7,8-dihydroneopterin 3-triphosphate(4-) + 3 H2O => Dihydroneopterin + 2 H+ + 3 phosphate in the cytosol. alkaline phosphatase (Dihydroneopterin) (EC 3.1.3.1), encoded by ERR1022362.contigs.RAST.CDS.1852 or ERR1022362.contigs.RAST.CDS.2637.
- Dihydroneopterin => 2-Amino-4-hydroxy-6-hydroxymethyl-7,8-dihydropteridine + glycolaldehyde in the cytosol. dihydroneopterin aldolase (EC 4.1.2.25), encoded by ERR1022362.contigs.RAST.CDS.1954.
- 2-Amino-4-hydroxy-6-hydroxymethyl-7,8-dihydropteridine + ATP => 2-Amino-4-hydroxy-6-hydroxymethyl-7,8-dihydropteridine diphosphate + AMP + H+ in the cytosol. 2-amino-4-hydroxy-6-hydroxymethyldihydropteridine diphosphokinase (EC 2.7.6.3), encoded by ERR1022362.contigs.RAST.CDS.3057 or ERR1022362.contigs.RAST.CDS.3117.
- meso-2,6-Diaminoheptanedioate + H2O + NADP+ <=> H+ + L-2-Amino-6-oxopimelate + NADPH + Ammonium in the cytosol. Meso-diaminopimelate D-dehydrogenase (EC 1.4.1.16), encoded by ERR1022362.contigs.RAST.CDS.1715.
- 5-Formiminotetrahydrofolate + 2 H+ <=> 5,10-Methenyltetrahydrofolate + Ammonium in the cytosol. Formiminotetrahydrofolate Cyclodeaminase (Ec 4.3.1.4) (EC 3.2.1.18), encoded by ERR1022362.contigs.RAST.CDS.4350.
- 5,10-Methylenetetrahydrofolate + NADP+ <=> 5,10-Methenyltetrahydrofolate + NADPH in the cytosol. Methylenetetrahydrofolate Dehydrogenase (NADP) (EC 1.5.1.5), encoded by ERR1022362.contigs.RAST.CDS.590 and ERR1022362.contigs.RAST.CDS.590.
- 5-formyltetrahydrofolate(2-) + ATP => ADP + 5,10-Methenyltetrahydrofolate + phosphate in the cytosol. 5-Formethyltetrahydrofolate Cyclo-Ligase (EC 6.3.3.2), encoded by ERR1022362.contigs.RAST.CDS.1378.
- 5-Methyltetrahydrofolate + NADP+ <=> 2 H+ + 5,10-Methylenetetrahydrofolate + NADPH in the cytosol. methylenetetrahydrofolate reductase NADPH2 (EC 1.5.1.20), encoded by ERR1022362.contigs.RAST.CDS.1044.
- GTP + H2O => Formamidopyrimidine nucleoside triphosphate in the cytosol. GTP 7, 8-8, 9-Dihydrolase (EC 3.5.4.16), encoded by ERR1022362.contigs.RAST.CDS.4532.
- Formamidopyrimidine nucleoside triphosphate + H2O => 2,5-Diaminopyrimidine nucleoside triphosphate + Formate + H+ in the cytosol. Formamidopyrimidine Nucleoside Triphosphate 7, 8-8, 9-Dihydrolase (EC 3.5.4.16), encoded by ERR1022362.contigs.RAST.CDS.4532.
- 2,5-Diaminopyrimidine nucleoside triphosphate => 2,5-Diamino-6-(5-triphosphoryl-3,4-trihydroxy-2-oxopentyl)- amino-4-oxopyrimidine in the cytosol. GTP 7, 8-8, 9-Dihydrolase (EC 3.5.4.16), encoded by ERR1022362.contigs.RAST.CDS.4532.
- 7,8-dihydroneopterin 3-triphosphate(4-) + H2O => 2,5-Diamino-6-(5-triphosphoryl-3,4-trihydroxy-2-oxopentyl)- amino-4-oxopyrimidine in the cytosol. 2-Amino-4-Hydroxy-6- (Erythro-1, 2, 3-Trihydroxypropyl) Dihydropteridine Triphosphate 7, 8-8, 9-Dihydrolase (EC 3.5.4.16), encoded by ERR1022362.contigs.RAST.CDS.4532.